Protein ubiquitination in Mucor saturninus

Class: Protein modification. Proteins placed by automatic annotation (unreviewed entries).

Member: peptidylprolyl isomerase (EC 5.2.1.8). Genes: INT47_003949 (A0A8H7R775)
  [protein]-peptidylproline (omega=180) = [protein]-peptidylproline (omega=0) [RHEA:16237]
Other members. Genes: INT47_003053 (A0A8H7QL65), INT47_012790 (A0A8H7QPX7), INT47_005372 (A0A8H7QQX1), INT47_001528 (A0A8H7QTR8), INT47_008093 (A0A8H7R0H9), INT47_000485 (A0A8H7R2H3), INT47_011731 (A0A8H7R4E3), INT47_005208 (A0A8H7R5V9), INT47_012198 (A0A8H7RAX9), INT47_009157 (A0A8H7RMY7), INT47_002555 (A0A8H7USD5), INT47_008103 (A0A8H7UXC5), INT47_000140 (A0A8H7V8D5), INT47_000667 (A0A8H7V9Y7), INT47_002400 (A0A8H7VBI8), INT47_001103 (A0A8H7VGN2)
